Chondroitin sulfate biosynthesis in Drosophila albomicans

Class: Glycan metabolism. Proteins placed by automatic annotation (unreviewed entries).

Member: protein xylosyltransferase (EC 2.4.2.26). Genes: LOC117567340 (A0A6P8WX56)
  L-seryl-[protein] + UDP-alpha-D-xylose = 3-O-(beta-D-xylosyl)-L-seryl-[protein] + UDP + H(+) [RHEA:50192]
